MapMan bin: RNA processing > pre-mRNA splicing > U12-type-intron-specific minor spliceosome > U11/U12 small nuclear ribonucleoprotein particle (snRNP) > protein factor (U11/U12-25K)
Species: Carpinus fangiana
Database: MapMan bin assignment (PLAZA 5.0)
Identifier: 16.2.4.2.2
Parent bin: RNA processing > pre-mRNA splicing > U12-type-intron-specific minor spliceosome > U11/U12 small nuclear ribonucleoprotein particle (snRNP)

Genes assigned to this bin (1):
- Cfa007703
